Organism: Drosophila pseudoobscura pseudoobscura. Proteins placed by automatic annotation (unreviewed entries).

Member: dihydropyrimidine dehydrogenase (NADP(+)) (EC 1.3.1.2). Genes: su(r) (Q29IG0)
  5,6-dihydrouracil + NADP(+) = uracil + NADPH + H(+) [RHEA:18093]

Pathway: beta-alanine biosynthesis (amino-acid biosynthesis) in Drosophila pseudoobscura pseudoobscura.
